Organism: Junco hyemalis. Proteins placed by automatic annotation (unreviewed entries).

Member: ribonucleoside-diphosphate reductase (EC 1.17.4.1). Genes: ENSJHYG00000007929.1 (A0A8C5IXE8)
  a 2'-deoxyribonucleoside 5'-diphosphate + [thioredoxin]-disulfide + H2O = a ribonucleoside 5'-diphosphate + [thioredoxin]-dithiol [RHEA:23252]

Pathway: DNA replication (genetic information processing) in Junco hyemalis.
